Tyrosine, Tryptophan, and Phenylalanine Metabolism in Chryseobacterium hispalense DSM 25574
Subsystem of EMBL GEMs Chryseobacterium hispalense DSM 25574, a genome-scale metabolic model of Chryseobacterium hispalense DSM 25574. It holds 21 reactions and 21 genes.
The model file names no subsystems; reactions are grouped by the subsystem or pathway that their identifiers have in BiGG, VMH, KEGG or MetaCyc, so a group may be only a fragment of its pathway.

1. 3-deoxy-D-arabino-heptulosonate 7-phosphate synthetase, EC 2.5.1.54
   D-Erythrose 4-phosphate + H2O + Phosphoenolpyruvate => 2-Dehydro-3-deoxy-D-arabino-heptonate 7-phosphate + Phosphate  (cytosol)
   Genes: WP_029293059.1

2. 3-dehydroquinate synthase, EC 4.2.3.4
   2-Dehydro-3-deoxy-D-arabino-heptonate 7-phosphate => 3-Dehydroquinate + Phosphate  (cytosol)
   Genes: WP_029293446.1 or WP_029295286.1

3. 3-dehydroquinate dehydratase, irreversible, EC 4.2.1.10
   3-Dehydroquinate => 3-Dehydroshikimate + H2O  (cytosol)
   Genes: WP_029295286.1 or WP_029297899.1

4. Shikimate dehydrogenase, EC 1.1.1.282
   3-Dehydroshikimate + H+ + Nicotinamide adenine dinucleotide phosphate - reduced <=> Nicotinamide adenine dinucleotide phosphate + Shikimate  (cytosol)
   Genes: WP_029295286.1 or WP_029298788.1

5. Shikimate kinase, EC 2.7.1.71
   ATP + Shikimate => ADP + H+ + Shikimate 5-phosphate  (cytosol)
   Genes: WP_029295286.1 or WP_029298458.1

6. 3-phosphoshikimate 1-carboxyvinyltransferase, EC 2.5.1.19
   Phosphoenolpyruvate + Shikimate 5-phosphate <=> 5-O-(1-Carboxyvinyl)-3-phosphoshikimate + Phosphate  (cytosol)
   Genes: WP_029295286.1

7. Chorismate synthase, EC 4.2.3.5
   5-O-(1-Carboxyvinyl)-3-phosphoshikimate => Chorismate + Phosphate  (cytosol)
   Genes: WP_029295864.1

8. Anthranilate synthase, EC 4.1.3.27
   Chorismate + L-Glutamine => Anthranilate + L-Glutamate + H+ + Pyruvate  (cytosol)
   Genes: WP_029294163.1 or WP_029298272.1 or WP_051686300.1 or (WP_029294163.1 and WP_051686300.1)

9. Anthranilate phosphoribosyltransferase, EC 2.4.2.18
   Anthranilate + 5-Phospho-alpha-D-ribose 1-diphosphate => Diphosphate + N-(5-Phospho-D-ribosyl)anthranilate  (cytosol)
   Genes: WP_029294163.1 or WP_029294167.1 or WP_051686300.1

10. Phosphoribosylanthranilate isomerase (irreversible), EC 5.3.1.24
   N-(5-Phospho-D-ribosyl)anthranilate => 1-(2-Carboxyphenylamino)-1-deoxy-D-ribulose 5-phosphate  (cytosol)
   Genes: WP_051686301.1

11. Indole-3-glycerol-phosphate synthase, EC 4.1.1.48
   1-(2-Carboxyphenylamino)-1-deoxy-D-ribulose 5-phosphate + H+ => C'-(3-Indolyl)-glycerol 3-phosphate + CO2 + H2O  (cytosol)
   Genes: WP_029294169.1

12. Tryptophan synthase (indoleglycerol phosphate), EC 4.2.1.20
   C'-(3-Indolyl)-glycerol 3-phosphate + L-Serine => Glyceraldehyde 3-phosphate + H2O + L-Tryptophan  (cytosol)
   Genes: WP_029294177.1

13. Tryptophanase (L-tryptophan), EC 4.1.99.1
   H2O + L-Tryptophan <=> Indole + Ammonium + Pyruvate  (cytosol)
   Genes: WP_029298251.1

14. Tryptophan synthase (indole), EC 4.2.1.20
   Indole + L-Serine => H2O + L-Tryptophan  (cytosol)
   Genes: WP_029294175.1

15. Tryptophan synthase (indoleglycerol phosphate), EC 4.2.1.20
   C'-(3-Indolyl)-glycerol 3-phosphate => Glyceraldehyde 3-phosphate + Indole  (cytosol)
   Genes: WP_029294177.1

16. Phenylalanine transaminase, EC 2.6.1.9
   2-Oxoglutarate + L-Phenylalanine <=> L-Glutamate + Phenylpyruvate  (cytosol)
   Genes: WP_029292962.1 or WP_029293338.1 or WP_029293620.1

17. Tyrosine transaminase, EC 2.6.1.1, 2.6.1.5, 2.6.1.57
   2-Oxoglutarate + L-Tyrosine <=> 3-(4-Hydroxyphenyl)pyruvate + L-Glutamate  (cytosol)
   Genes: WP_029292962.1 or WP_029293620.1

18. Indolepyruvate ferredoxin oxidoreductase (hydroxyphenylpyvurate)
   3-(4-Hydroxyphenyl)pyruvate + Coenzyme A + Ferredoxin (oxidized form 4:2) <=> CO2 + H+ + 4 Hydroxyphenylacetyl CoA C29H42N7O18P3S + Ferredoxin (reduced form 4:2)  (cytosol)

19. Chorismate mutase, EC 5.4.99.5
   Chorismate => Prephenate  (cytosol)
   Genes: WP_029293059.1

20. Prephenate dehydrogenase, EC 1.3.1.12
   Nicotinamide adenine dinucleotide + Prephenate => 3-(4-Hydroxyphenyl)pyruvate + CO2 + Nicotinamide adenine dinucleotide - reduced  (cytosol)
   Genes: WP_029294362.1

21. Prephenate dehydratase, EC 4.2.1.91
   H+ + Prephenate => CO2 + H2O + Phenylpyruvate  (cytosol)
   Genes: WP_029294067.1

Genes: WP_029294163.1, WP_029294167.1, WP_051686300.1, WP_029298272.1, WP_029293059.1, WP_029295864.1, WP_029293446.1, WP_029295286.1, WP_029297899.1, WP_029294169.1, WP_029292962.1, WP_029293338.1, WP_029293620.1, WP_029294362.1, WP_029294067.1, WP_051686301.1, WP_029298788.1, WP_029298458.1, WP_029298251.1, WP_029294177.1, WP_029294175.1